Arginine and proline metabolism in Streptacidiphilus melanogenes NBRC 103184
Subsystem of EMBL GEMs Streptacidiphilus melanogenes NBRC 103184, a genome-scale metabolic model of Streptacidiphilus melanogenes NBRC 103184. It holds 34 reactions and 38 genes.
The model file names no subsystems; reactions are grouped by the subsystem or pathway that their identifiers have in BiGG, VMH, KEGG or MetaCyc, so a group may be only a fragment of its pathway.

1. Acetylornithine deacetylase, EC 3.5.1.16
   N2-Acetyl-L-ornithine + H2O → Acetate + Ornithine  (cytosol)
   Genes: WP_042382205.1 or WP_084725828.1

2. Ornithine carbamoyltransferase, EC 2.1.3.3
   Carbamoyl phosphate + Ornithine ⇌ L-Citrulline + H+ + Phosphate  (cytosol)
   Genes: WP_042375906.1

3. Argininosuccinate synthase, EC 6.3.4.5
   L-Aspartate + ATP + L-Citrulline → AMP + N(omega)-(L-Arginino)succinate + H+ + Diphosphate  (cytosol)
   Genes: WP_042382818.1

4. Argininosuccinate lyase, EC 4.3.2.1
   N(omega)-(L-Arginino)succinate ⇌ L-Arginine + Fumarate  (cytosol)
   Genes: WP_042382819.1

5. Arginine decarboxylase, EC 4.1.1.19
   L-Arginine + H+ → Agmatine + CO2  (cytosol)
   Genes: WP_042388241.1

6. L Arginine pyruvate transaminase, EC 2.6.1.84
   L-Arginine + Pyruvate ⇌ L-Alanine + 2-Oxoarginine  (cytosol)

7. Oxoarginine decarboxylase, EC 4.1.1.75
   H+ + 2-Oxoarginine → CO2 + 4-Guanidinobutanal  (cytosol)

8. 4 Guanidinobutanoate, EC 1.2.1.54
   H2O + NAD+ + 4-Guanidinobutanal → 2 H+ + NADH + 4 Guanidinobutanoate  (cytosol)
   Genes: WP_042381923.1

9. 4-Guanidinobutanoate amidinohydrolase, EC 3.5.3.7
   H2O + 4 Guanidinobutanoate → 4-Aminobutanoate + Urea  (cytosol)
   Genes: WP_084725769.1

10. 4-aminobutyrate transaminase, EC 2.6.1.19
   4-Aminobutanoate + 2-Oxoglutarate → L-Glutamate + Succinic semialdehyde  (cytosol)
   Genes: WP_042378898.1 or WP_042390893.1 or WP_052435005.1

11. N-acetylglutamate synthase, EC 2.3.1.1
   Acetyl-CoA + L-Glutamate → N-Acetyl-L-glutamate + CoA + H+  (cytosol)
   Genes: WP_042382883.1 or WP_042385458.1

12. Acetylglutamate kinase, EC 2.7.2.8
   N-Acetyl-L-glutamate + ATP → N-Acetyl-L-glutamyl 5-phosphate + ADP  (cytosol)
   Genes: WP_042385603.1 or WP_084724977.1

13. N-acetyl-g-glutamyl-phosphate reductase, EC 1.2.1.38
   N-Acetyl-L-glutamate 5-semialdehyde + NADP+ + Phosphate ⇌ N-Acetyl-L-glutamyl 5-phosphate + H+ + NADPH  (cytosol)
   Genes: WP_042382806.1 or WP_042385601.1

14. Acetylornithine transaminase, EC 2.6.1.11
   N2-Acetyl-L-ornithine + 2-Oxoglutarate ⇌ N-Acetyl-L-glutamate 5-semialdehyde + L-Glutamate  (cytosol)
   Genes: WP_042381637.1 or WP_084724978.1

15. N-acetylornithine deacetylase
   N-Acetyl-L-glutamate 5-semialdehyde + H2O → Acetate + L-Glutamate 5-semialdehyde  (cytosol)
   Genes: WP_042382205.1 or WP_084725828.1

16. L-glutamate 5-semialdehyde dehydratase (spontaneous)
   L-Glutamate 5-semialdehyde → 1-Pyrroline-5-carboxylate + H+ + H2O  (cytosol)
   Genes: none (spontaneous)

17. 1-pyrroline-5-carboxylate dehydrogenase, EC 1.5.1.12
   1-Pyrroline-5-carboxylate + 2 H2O + NAD+ → L-Glutamate + H+ + NADH  (cytosol)
   Genes: WP_042378635.1 or WP_042389918.1

18. Glutamate 5-kinase, EC 2.7.2.11
   ATP + L-Glutamate → ADP + L-Glutamate 5-phosphate  (cytosol)
   Genes: WP_042387264.1

19. Glutamate-5-semialdehyde dehydrogenase, EC 1.2.1.41
   L-Glutamate 5-phosphate + H+ + NADPH → L-Glutamate 5-semialdehyde + NADP+ + Phosphate  (cytosol)
   Genes: WP_042387203.1

20. Glutamate 5 semialdehyde dehydrogenase, EC 1.2.1.41
   L-Glutamate 5-phosphate + H+ + NADH → L-Glutamate 5-semialdehyde + NAD+ + Phosphate  (cytosol)
   Genes: WP_042387203.1

21. Pyrroline-5-carboxylate reductase, EC 1.5.1.2
   1-Pyrroline-5-carboxylate + 2 H+ + NADPH → NADP+ + L-Proline  (cytosol)
   Genes: WP_042385409.1

22. Proline dehydrogenase, EC 1.5.99.8
   FAD + L-Proline → 1-Pyrroline-5-carboxylate + FADH2 + H+  (cytosol)
   Genes: WP_042376034.1 or WP_042378635.1

23. Pyrroline-5-carboxylate reductase(nadh), EC 1.5.99.8
   1-Pyrroline-5-carboxylate + 2 H+ + NADH → NAD+ + L-Proline  (cytosol)
   Genes: WP_042385409.1

24. Succinate-semialdehyde dehydrogenase (NAD), EC 1.2.1.24
   H2O + NAD+ + Succinic semialdehyde → 2 H+ + NADH + Succinate  (cytosol)
   Genes: WP_042382916.1 or (WP_042383355.1 and WP_042384285.1)

25. Succinate-semialdehyde dehydrogenase (NADP), EC 1.2.1.79
   H2O + NADP+ + Succinic semialdehyde → 2 H+ + NADPH + Succinate  (cytosol)
   Genes: WP_042376175.1 or WP_042383355.1 or WP_042384285.1 or (WP_042383355.1 and WP_042384285.1)

26. Ornithine cyclodeaminase, EC 4.3.1.12
   Ornithine → Ammonium + L-Proline  (cytosol)
   Genes: WP_042378481.1 or WP_042386398.1

27. Ornithine Decarboxylase, EC 4.1.1.17
   H+ + Ornithine → CO2 + Putrescine  (cytosol)
   Genes: WP_042388241.1

28. Putrescine Transaminase, EC 2.6.1.82
   2-Oxoglutarate + Putrescine → 4-Aminobutanal + L-Glutamate  (cytosol)
   Genes: WP_042381637.1

29. Aminobutyraldehyde dehydrogenase, EC 1.2.1.3
   4-Aminobutanal + H2O + NAD+ → 4-Aminobutanoate + 2 H+ + NADH  (cytosol)
   Genes: WP_042383261.1 or WP_042387121.1 or WP_042390420.1

30. Spermidine synthase, EC 2.5.1.16
   S-Adenosylmethioninamine + Putrescine → 5-Methylthioadenosine + H+ + Spermidine  (cytosol)
   Genes: WP_084724694.1

31. Methylthioadenosine nucleosidase, EC 3.2.2.9
   5-Methylthioadenosine + H2O → 5-Methylthio-D-ribose + Adenine  (cytosol)
   Genes: WP_042381444.1

32. Ornithine transaminase, EC 2.6.1.13
   2-Oxoglutarate + Ornithine → L-Glutamate + L-Glutamate 5-semialdehyde  (cytosol)
   Genes: WP_042381637.1

33. Adenosylmethionine decarboxylase, EC 4.1.1.50
   S-Adenosyl-L-methionine + H+ → S-Adenosylmethioninamine + CO2  (cytosol)

34. Carbamoyl-phosphate synthase (glutamine-hydrolysing), EC 6.3.5.5
   2 ATP + L-Glutamine + H2O + Bicarbonate → 2 ADP + Carbamoyl phosphate + L-Glutamate + 2 H+ + Phosphate  (cytosol)
   Genes: WP_042382496.1 or WP_042382497.1